Organism: Tatumella citrea DSM 13699, genome GCF_002163585.1 (Gammaproteobacteria); 12 of 21 orthologous groups of one pathway present.

- SUI1, Translation initiation factor 1 (eIF-1/SUI1) (COG0023): A7K98_RS10255 (WP_087488471.1, 106 aa)
- TufA, Translation elongation factor EF-Tu, a GTPase (COG0050): A7K98_RS00535 (WP_087486823.1, 394 aa)
- Pth, Peptidyl-tRNA hydrolase (COG0193; EC 3.1.1.29): A7K98_RS08390 (WP_087488141.1, 195 aa)
  an N-acyl-L-alpha-aminoacyl-tRNA + H2O = an N-acyl-L-amino acid + a tRNA + H(+)
- PrfA, Protein chain release factor RF1 (COG0216): A7K98_RS08425 (WP_087488146.1, 360 aa)
- Efp, Translation elongation factor P (EF-P)/translation initiation factor 5A (eIF-5A) (COG0231): A7K98_RS13540 (WP_038021615.1, 190 aa), A7K98_RS17405 (WP_087489688.1, 188 aa)
- Tsf, Translation elongation factor EF-Ts (COG0264): A7K98_RS16045 (WP_087489458.1, 283 aa)
- InfC, Translation initiation factor IF-3 (COG0290): A7K98_RS08625 (WP_087488182.1, 180 aa)
- InfA, Translation initiation factor IF-1 (COG0361): A7K98_RS06785 (WP_002211347.1, 72 aa)
- FusA, Translation elongation factor EF-G, a GTPase (COG0480): A7K98_RS00530 (WP_087486822.1, 704 aa)
- InfB, Translation initiation factor IF-2, a GTPase (COG0532): A7K98_RS01285 (WP_087486929.1, 898 aa)
- PrfB, Protein chain release factor PrfB (COG1186): A7K98_RS04265 (WP_157665850.1, 365 aa), A7K98_RS15945 (WP_087489441.1, 139 aa)
- PrfC, Peptide chain release factor RF-3 (COG4108): A7K98_RS03490 (WP_087490345.1, 529 aa)
Not found in this genome: SUI2 (COG1093), GCD2 (COG1184), eRF1 (COG1503), GCD7 (COG1601), TIF6 (COG1976), EFB1 (COG2092), SelB (COG3276), TEF1 (COG5256), GCD11 (COG5257)

Pathway or system: Translation factors.
